A KEGG organism pathway
Organism: Microbacterium plantarum (Prokaryotes > Bacteria > Actinomycetota > Microbacterium)
Derived from the reference map by orthology, which does not show that the pathway is active here.
Only part of this genome's gene assignments is listed here.

## Reaction sequence 1 (genes listed for only part of it)
1. GTP => Formamidopyrimidine nucleoside triphosphate. GTP + H2O <=> Formamidopyrimidine nucleoside triphosphate (R00428, EC 3.5.4.16). Catalysed by GTP cyclohydrolase IA: folE (VC184_01490).
2. Formamidopyrimidine nucleoside triphosphate => 2,5-Diaminopyrimidine nucleoside triphosphate. Formamidopyrimidine nucleoside triphosphate + H2O <=> 2,5-Diaminopyrimidine nucleoside triphosphate + Formate (R05046, EC 3.5.4.16). Catalysed by GTP cyclohydrolase IA: folE.
3. 2,5-Diaminopyrimidine nucleoside triphosphate <=> 2,5-Diamino-6-(5'-triphosphoryl-3',4'-trihydroxy-2'-oxopentyl)-amino-4-oxopyrimidine (R05048, EC 3.5.4.16). Catalysed by GTP cyclohydrolase IA: folE.
4. 2,5-Diamino-6-(5'-triphosphoryl-3',4'-trihydroxy-2'-oxopentyl)-amino-4-oxopyrimidine => 7,8-Dihydroneopterin 3'-triphosphate. 7,8-Dihydroneopterin 3'-triphosphate + H2O <=> 2,5-Diamino-6-(5'-triphosphoryl-3',4'-trihydroxy-2'-oxopentyl)-amino-4-oxopyrimidine (R04639, EC 3.5.4.16). Catalysed by GTP cyclohydrolase IA: folE.
5. 7,8-Dihydroneopterin 3'-triphosphate => Dihydroneopterin phosphate. Reaction R04638.
6. Dihydroneopterin phosphate => 7,8-Dihydroneopterin. Reaction R04621.
* Alternative to steps 5-6: 7,8-Dihydroneopterin 3'-triphosphate => 7,8-Dihydroneopterin. 7,8-Dihydroneopterin 3'-triphosphate + 3 H2O <=> 7,8-Dihydroneopterin + 3 Orthophosphate (R04620, EC 3.1.3.1). Catalysed by alkaline phosphatase: phoA (VC184_15175).
7. 7,8-Dihydroneopterin => 6-(Hydroxymethyl)-7,8-dihydropterin. 7,8-Dihydroneopterin <=> Glycolaldehyde + 6-(Hydroxymethyl)-7,8-dihydropterin (R03504, EC 4.1.2.25). Catalysed by 7,8-dihydroneopterin aldolase/epimerase/oxygenase: folB (VC184_01500).
8. 6-(Hydroxymethyl)-7,8-dihydropterin => 6-Hydroxymethyl-7,8-dihydropterin diphosphate. ATP + 6-(Hydroxymethyl)-7,8-dihydropterin <=> AMP + 6-Hydroxymethyl-7,8-dihydropterin diphosphate (R03503, EC 2.7.6.3). Catalysed by 2-amino-4-hydroxy-6-hydroxymethyldihydropteridine diphosphokinase: folK (VC184_01505).
9. From the product of step 7: 6-(Hydroxymethyl)-7,8-dihydropterin => Dihydropteroate. 6-(Hydroxymethyl)-7,8-dihydropterin + 4-Aminobenzoate <=> Dihydropteroate + H2O (R03066, EC 2.5.1.15). Catalysed by dihydropteroate synthase: folP (VC184_01495).
10. From the product of step 8: 6-Hydroxymethyl-7,8-dihydropterin diphosphate => Dihydropteroate. 6-Hydroxymethyl-7,8-dihydropterin diphosphate + 4-Aminobenzoate <=> Diphosphate + Dihydropteroate (R03067, EC 2.5.1.15). Catalysed by dihydropteroate synthase: folP.
11. Dihydropteroate => Dihydrofolate. Reaction R02237.
12. Dihydrofolate <=> Tetrahydrofolate. Reaction R00936 or R00939.

## Further reactions
* GTP => 2,5-Diamino-6-(5-phospho-D-ribosylamino)pyrimidin-4(3H)-one. GTP + 4 H2O <=> Formate + 2,5-Diamino-6-(5-phospho-D-ribosylamino)pyrimidin-4(3H)-one + 2 Orthophosphate (R00425, EC 3.5.4.25). Catalysed by 3,4-dihydroxy 2-butanone 4-phosphate synthase / GTP cyclohydrolase II: ribA (VC184_12440).
* GTP => (8S)-3',8-Cyclo-7,8-dihydroguanosine 5'-triphosphate. GTP + S-Adenosyl-L-methionine + Reduced acceptor <=> (8S)-3',8-Cyclo-7,8-dihydroguanosine 5'-triphosphate + 5'-Deoxyadenosine + L-Methionine + Acceptor (R09394, EC 4.1.99.22). Catalysed by GTP 3',8-cyclase: moaA (VC184_04170).
* (8S)-3',8-Cyclo-7,8-dihydroguanosine 5'-triphosphate => Precursor Z. (8S)-3',8-Cyclo-7,8-dihydroguanosine 5'-triphosphate + H2O <=> Precursor Z + Diphosphate (R11372, EC 4.6.1.17). Catalysed by cyclic pyranopterin monophosphate synthase: moaC (VC184_04110).
* Adenylated molybdopterin => Molybdoenzyme molybdenum cofactor. Adenylated molybdopterin + Molybdate <=> Molybdoenzyme molybdenum cofactor + AMP + H2O (R09735, EC 2.10.1.1). Catalysed by molybdopterin molybdotransferase: glp (VC184_04115).
* 7,8-Dihydroneopterin => 7,8-Dihydroxanthopterin. 7,8-Dihydroneopterin + Oxygen <=> 7,8-Dihydroxanthopterin + Formate + Glycolaldehyde (R11037, EC 1.13.11.81). Catalysed by 7,8-dihydroneopterin aldolase/epimerase/oxygenase: folB.
* 7,8-Dihydroneopterin <=> 7,8-Dihydromonapterin (R11073, EC 5.1.99.8). Catalysed by 7,8-dihydroneopterin aldolase/epimerase/oxygenase: folB.
* Chorismate => 4-Amino-4-deoxychorismate. Chorismate + L-Glutamine <=> 4-Amino-4-deoxychorismate + L-Glutamate (R01716, EC 2.6.1.85). Catalysed by para-aminobenzoate synthetase component II: VC184_00155.
* 4-Amino-4-deoxychorismate => 4-Aminobenzoate. 4-Amino-4-deoxychorismate <=> 4-Aminobenzoate + Pyruvate (R05553, EC 4.1.3.38). Catalysed by 4-amino-4-deoxychorismate lyase: VC184_10375.

The pathway described above: Folate biosynthesis - Microbacterium plantarum
KEGG pathway mpln00790
Class: Metabolism > Metabolism of cofactors and vitamins
